# Cell cycle - Caulobacter - Azospirillum humicireducens
KEGG pathway ahu04112
Organism: Azospirillum humicireducens (Prokaryotes > Bacteria > Alphaproteobacteria > Azospirillum)
Derived from the reference map by orthology, which does not show that the pathway is active here.
Class: Cellular Processes > Cell growth and death

## Interactions and regulation (reference wiring, genes placed by orthology)
Key: -> activation, -| inhibition, => induced expression, =| repressed expression, --- binding, -+- dissociation, ..> indirect effect, -/- lost interaction, ... state change.
A6A40_00010 [dnaA] => A6A40_13885 [dnaB]
A6A40_07640 [lon] -| A6A40_27010 [ccrM]
the complex of clpP/A6A40_18175 [clpP] + A6A40_07650 [clpX] -| A6A40_12875 [ctrA]/A6A40_24550 [ctrA]
A6A40_12875 [ctrA]/A6A40_24550 [ctrA] => A6A40_07540 [divK]/A6A40_22060 [divK]; A6A40_08295 [ftsQ]; A6A40_08305 [ftsZ]; ftsA; A6A40_08265 [ftsW]; murG; A6A40_27010 [ccrM]; A6A40_07535 [pleD]
A6A40_07540 [divK]/A6A40_22060 [divK] -| A6A40_00330 [cckA]/A6A40_04185 [cckA]/A6A40_06295 [cckA]
A6A40_00330 [cckA]/A6A40_04185 [cckA]/A6A40_06295 [cckA] -> A6A40_24600 [chpT] (phosphorylation)
A6A40_24600 [chpT] -> A6A40_12875 [ctrA]/A6A40_24550 [ctrA] (phosphorylation)

## Genes
A6A40_07640: endopeptidase La [K01338; EC 3.4.21.53]
clpP (A6A40_07655): ATP-dependent Clp endopeptidase proteolytic subunit ClpP [K01358; EC 3.4.21.92]
A6A40_18175: ATP-dependent Clp protease proteolytic subunit [K01358; EC 3.4.21.92]
A6A40_00010: chromosomal replication initiator protein DnaA [K02313]
A6A40_13885: replicative DNA helicase [K02314; EC 5.6.2.3]
A6A40_07535: PleD family two-component system response regulator [K02488; EC 2.7.7.65]
murG (A6A40_08270): undecaprenyldiphospho-muramoylpentapeptide beta-N-acetylglucosaminyltransferase [K02563; EC 2.4.1.227]
A6A40_08305: cell division protein FtsZ [K03531]
A6A40_07650: ATP-dependent Clp protease ATP-binding subunit ClpX [K03544]
A6A40_08265: cell division protein FtsW [K03588; EC 2.4.99.28]
A6A40_08295: cell division protein [K03589]
ftsA (A6A40_08300): cell division protein FtsA [K03590]
A6A40_07540: response regulator [K11443]
A6A40_22060: response regulator [K11443]
rseP (A6A40_04560): RIP metalloprotease RseP [K11749; EC 3.4.24.-]
A6A40_27010: modification methylase [K13581; EC 2.1.1.72]
A6A40_12875: DNA-binding response regulator [K13584]
A6A40_24550: DNA-binding response regulator [K13584]
A6A40_00330: HAMP domain-containing protein [K13587; EC 2.7.13.3]
A6A40_04185: hybrid sensor histidine kinase/response regulator [K13587; EC 2.7.13.3]
A6A40_06295: hybrid sensor histidine kinase/response regulator [K13587; EC 2.7.13.3]
A6A40_24600: hypothetical protein [K13588]
